Coenzyme A biosynthesis in Halosimplex litoreum

Class: Cofactor biosynthesis. Proteins placed by automatic annotation (unreviewed entries).

Sub-pathway: CoA from (R)-pantothenate
Step 3 of 5: phosphopantothenoylcysteine decarboxylase (EC 4.1.1.36); phosphopantothenate--cysteine ligase (CTP) (EC 6.3.2.5). Genes: coaBC (I7X12_16075, A0A7T3FXA0)
  N-[(R)-4-phosphopantothenoyl]-L-cysteine + H(+) = (R)-4'-phosphopantetheine + CO2 [RHEA:16793]
  (R)-4'-phosphopantothenate + L-cysteine + CTP = N-[(R)-4-phosphopantothenoyl]-L-cysteine + CMP + diphosphate + H(+) [RHEA:19397]
Step 4 of 5: pantetheine-phosphate adenylyltransferase (EC 2.7.7.3). Genes: coaD (I7X12_17185, A0A7T3FXC1)
  (R)-4'-phosphopantetheine + ATP + H(+) = 3'-dephospho-CoA + diphosphate [RHEA:19801]

Not placed at a step:
Member: 3-methyl-2-oxobutanoate hydroxymethyltransferase (EC 2.1.2.11). Genes: panB (I7X12_15220, A0A7T3KUS7)
  (6R)-5,10-methylene-5,6,7,8-tetrahydrofolate + 3-methyl-2-oxobutanoate + H2O = 2-dehydropantoate + (6S)-5,6,7,8-tetrahydrofolate [RHEA:11824]
Member: 2-dehydropantoate 2-reductase (EC 1.1.1.169). Genes: I7X12_14200 (A0A7T3FX39)
  (R)-pantoate + NADP(+) = 2-dehydropantoate + NADPH + H(+) [RHEA:16233]
  (R)-pantoate + NAD(+) = 2-dehydropantoate + NADH + H(+) [RHEA:61292]
Member: aspartate 1-decarboxylase (EC 4.1.1.11). Genes: mfnA (I7X12_05090, A0A7T3G0F8)
  L-aspartate + H(+) = beta-alanine + CO2 [RHEA:19497]
Member: 4-phosphopantoate--beta-alanine ligase (EC 6.3.2.36). Genes: I7X12_05295 (A0A7T3G0D0)
  (R)-4-phosphopantoate + beta-alanine + ATP = (R)-4'-phosphopantothenate + AMP + diphosphate + H(+) [RHEA:27930]
Member: pantoate kinase (EC 2.7.1.169). Genes: I7X12_05280 (A0A7T3G0M0)
  (R)-pantoate + ATP = (R)-4-phosphopantoate + ADP + H(+) [RHEA:28246]
Member: GTP-dependent dephospho-CoA kinase (EC 2.7.1.237). Genes: I7X12_09085 (A0A7U3WAU0)
  3'-dephospho-CoA + GTP = GDP + CoA + H(+) [RHEA:61156]
